Organism: Phyllostachys edulis
Source: MapMan bin assignment (PLAZA 5.0)

Genes assigned to this bin (2):
- PH02Gene12710
- PH02Gene17254

MapMan bin: Protein translocation > mitochondrion > outer mitochondrion membrane SAM insertion system > component Metaxin
Identifier: 23.2.2.2
Parent bin: Protein translocation > mitochondrion > outer mitochondrion membrane SAM insertion system
